GRHPR
Organism: Homo sapiens

Predicted complexes listed under this subunit:
- AKR1B1, GRHPR [hu.MAP]
- TRIM72, FAM217B, GRHPR [hu.MAP3]